Methylglyoxal degradation in Streptococcus henryi

Class: Secondary metabolite metabolism. Proteins placed by automatic annotation (unreviewed entries).

Other members. Genes: SAMN02910293_00384 (A0A1G6AGS3)
